One subsystem of EMBL GEMs Saccharicrinis fermentans DSM 9555 JCM 21142, a genome-scale metabolic model of Saccharicrinis fermentans DSM 9555 JCM 21142: 62 reactions and 44 genes.
The model file names no subsystems; reactions are grouped by the subsystem or pathway that their identifiers have in BiGG, VMH, KEGG or MetaCyc, so a group may be only a fragment of its pathway.

1. 5 Methylthio D ribose transport inout via proton symport
   5-Methylthio-D-ribose [extracellular space] + H+ [extracellular space] ⇌ 5-Methylthio-D-ribose [cytosol] + H+ [cytosol]

2. L arabinitol transport via passive diffusion
   L Arabinitol [extracellular space] ⇌ L Arabinitol [cytosol]

3. Adenosine transport in via proton symport
   Adenosine [extracellular space] + H+ [extracellular space] → Adenosine [cytosol] + H+ [cytosol]
   Genes: WP_027472899.1

4. L-arabinose transport via proton symport
   L-Arabinose [extracellular space] + H+ [extracellular space] ⇌ L-Arabinose [cytosol] + H+ [cytosol]
   Genes: WP_027471204.1 or WP_044212546.1

5. Butanesulfonate transport via ABC system
   ATP [cytosol] + H2O [cytosol] + Butanesulfonate [extracellular space] → ADP [cytosol] + H+ [cytosol] + Phosphate [cytosol] + Butanesulfonate [cytosol]

6. Cadminum transport out via antiport
   Cadmium [cytosol] + H+ [extracellular space] + Potassium [extracellular space] → H+ [cytosol] + Potassium [cytosol] + Cadmium [extracellular space]
   Genes: WP_027470159.1

7. Choline sulfate transport in via ABC system
   ATP [cytosol] + H2O [cytosol] + Choline sulfate [extracellular space] → ADP [cytosol] + H+ [cytosol] + Phosphate [cytosol] + Choline sulfate [cytosol]

8. Cobalt (Co+2) transport via diffusion (extracellular to cytoplasm)
   Co2+ [cytosol] ⇌ Co2+ [extracellular space]
   Genes: WP_027471230.1

9. Copper export via ATPase, EC 3.6.3.4
   ATP [cytosol] + Cu2+ [cytosol] + H2O [cytosol] → ADP [cytosol] + H+ [cytosol] + Phosphate [cytosol] + Cu2+ [extracellular space]
   Genes: WP_027470946.1

10. Cytidine transport in via proton symport
   Cytidine [extracellular space] + H+ [extracellular space] → Cytidine [cytosol] + H+ [cytosol]
   Genes: WP_027472899.1

11. D-alanine transport via proton symport
   D-Alanine [extracellular space] + H+ [extracellular space] ⇌ D-Alanine [cytosol] + H+ [cytosol]
   Genes: WP_027472061.1

12. Dodecanoate transport via proton symport
   Dodecanoate (n-C12:0) [periplasm] + H+ [periplasm] → Dodecanoate (n-C12:0) [cytosol] + H+ [cytosol]
   Genes: WP_052342917.1

13. Dipeptide transport via ABC system  cgly
   ATP [cytosol] + H2O [cytosol] + Cys-Gly [extracellular space] → ADP [cytosol] + Cys-Gly [cytosol] + H+ [cytosol] + Phosphate [cytosol]

14. D-serine transport via proton symport
   H+ [extracellular space] + D-Serine [extracellular space] ⇌ H+ [cytosol] + D-Serine [cytosol]
   Genes: WP_027472061.1

15. Iron (II) transport via ABC system
   ATP [cytosol] + H2O [cytosol] + Fe2+ [extracellular space] → ADP [cytosol] + Fe2+ [cytosol] + H+ [cytosol] + Phosphate [cytosol]
   Genes: WP_027472083.1 or WP_027472766.1 or WP_081735891.1

16. Iron  III  dicitrate transport via ABC system
   ATP [cytosol] + H2O [cytosol] + 2 Citrate [extracellular space] + Fe3+ [extracellular space] → ADP [cytosol] + 2 Citrate [cytosol] + Fe3+ [cytosol] + H+ [cytosol] + Phosphate [cytosol]
   Genes: WP_044262734.1

17. Formate transport in via proton symport
   Formate [extracellular space] + H+ [extracellular space] → Formate [cytosol] + H+ [cytosol]
   Genes: WP_027472423.1

18. D galactose transport in via proton symport
   D-Galactose [extracellular space] + H+ [extracellular space] → D-Galactose [cytosol] + H+ [cytosol]
   Genes: WP_027470819.1 or WP_044212546.1

19. Galactitol transport via PEP:Pyr PTS
   Phosphoenolpyruvate [cytosol] + Galactitol [extracellular space] → Galactitol 1-phosphate [cytosol] + Pyruvate [cytosol]

20. D-galacturonate transport via proton symport, reversible
   D-Galacturonate [extracellular space] + H+ [extracellular space] ⇌ D-Galacturonate [cytosol] + H+ [cytosol]
   Genes: WP_027472032.1

21. D-glucuronate transport via proton symport, reversible
   D-Glucuronate [extracellular space] + H+ [extracellular space] ⇌ D-Glucuronate [cytosol] + H+ [cytosol]
   Genes: WP_027472032.1

22. Glucan transport via ATP transporter
   ATP [cytosol] + H2O [cytosol] + Beta-1,3/1,4-glucan (Barley, n=6, Glc beta1->3,4 Glc) [extracellular space] → ADP [cytosol] + H+ [cytosol] + Phosphate [cytosol] + Beta-1,3/1,4-glucan (Barley, n=6, Glc beta1->3,4 Glc) [cytosol]

23. Glucan transport via ATP transporter
   ATP [cytosol] + H2O [cytosol] + Beta-1,3/1,4-glucan (Barley, n=4, Glc beta1->3,4 Glc) [extracellular space] → ADP [cytosol] + H+ [cytosol] + Phosphate [cytosol] + Beta-1,3/1,4-glucan (Barley, n=4, Glc beta1->3,4 Glc) [cytosol]

24. L glutamate transport via proton symport  reversible
   L-Glutamate [extracellular space] + H+ [extracellular space] ⇌ L-Glutamate [cytosol] + H+ [cytosol]
   Genes: WP_044213820.1

25. Na+/glutamate symport
   L-Glutamate [extracellular space] + Sodium [extracellular space] → L-Glutamate [cytosol] + Sodium [cytosol]
   Genes: WP_044213820.1

26. Glycine betaine transport via ABC system
   ATP [cytosol] + H2O [cytosol] + Glycine betaine [extracellular space] → ADP [cytosol] + Glycine betaine [cytosol] + H+ [cytosol] + Phosphate [cytosol]
   Genes: WP_027471846.1 and WP_027471847.1 and WP_027471848.1

27. Glycine betaine transport via proton symport, reversible
   Glycine betaine [extracellular space] + H+ [extracellular space] ⇌ Glycine betaine [cytosol] + H+ [cytosol]

28. Hexadecanoate transport via proton symport
   H+ [extracellular space] + Hexadecanoate (n-C16:0) [extracellular space] → H+ [cytosol] + Hexadecanoate (n-C16:0) [cytosol]
   Genes: WP_027471264.1

29. Hexadecanoate transport via proton symport
   H+ [periplasm] + Hexadecanoate (n-C16:0) [periplasm] → H+ [cytosol] + Hexadecanoate (n-C16:0) [cytosol]
   Genes: WP_027471264.1 or WP_044213252.1

30. Inositol transport in via proton symport
   H+ [extracellular space] + Myo-Inositol [extracellular space] ⇌ H+ [cytosol] + Myo-Inositol [cytosol]

31. Potassium transport via uniport (facilitated diffusion)
   Potassium [extracellular space] → Potassium [cytosol]
   Genes: WP_044211733.1

32. Laminoribiose transport via ABC-transporter
   ATP [cytosol] + H2O [cytosol] + Laminaribiose [extracellular space] → ADP [cytosol] + H+ [cytosol] + Phosphate [cytosol] + Laminaribiose [cytosol]

33. L lysine transport out via proton antiport reversible
   L-Lysine [cytosol] + H+ [extracellular space] → H+ [cytosol] + L-Lysine [extracellular space]
   Genes: WP_027472537.1

34. Malate HNa lactate antiporter
   L-Lactate [cytosol] + Sodium [cytosol] + 2 H+ [extracellular space] + L-Malate [extracellular space] → 2 H+ [cytosol] + L-Malate [cytosol] + L-Lactate [extracellular space] + Sodium [extracellular space]
   Genes: WP_052343373.1

35. MALTHPabc
   ATP [cytosol] + H2O [cytosol] + Maltoheptaose [extracellular space] → ADP [cytosol] + H+ [cytosol] + Maltoheptaose [cytosol] + Phosphate [cytosol]

36. Mannotetraose transport via ABC transporter
   ATP [cytosol] + H2O [cytosol] + Mannotetraose [extracellular space] → ADP [cytosol] + H+ [cytosol] + Phosphate [cytosol] + Mannotetraose [cytosol]

37. Magnesium transport in/out via permease (no H+)
   Magnesium [extracellular space] → Magnesium [cytosol]
   Genes: WP_027471230.1 or WP_027472624.1

38. Manganese transport via ABC system, EC 3.6.3.35
   ATP [cytosol] + H2O [cytosol] + Mn2+ [extracellular space] → ADP [cytosol] + H+ [cytosol] + Mn2+ [cytosol] + Phosphate [cytosol]
   Genes: WP_027472753.1 and WP_027472754.1 and WP_044212554.1

39. Ammonia ireversible transport (periplasm)
   H+ [periplasm] + Ammonium [periplasm] → H+ [cytosol] + Ammonium [cytosol]
   Genes: WP_027472629.1

40. Nickel transport via ABC system, EC 3.6.3.24
   ATP [cytosol] + H2O [cytosol] + Nickel [extracellular space] → ADP [cytosol] + H+ [cytosol] + Nickel [cytosol] + Phosphate [cytosol]

41. O-antigen unit (O5) translocase
   H+ [periplasm] + Undecaprenyl diphosphate galactose-rhamnose-mannose-abequose-acetyl [cytosol] → H+ [cytosol] + Undecaprenyl diphosphate galactose-rhamnose-mannose-abequose-acetyl [periplasm]

42. O-antigen unit (O5) translocase
   Undecaprenyl diphosphate galactose-rhamnose-mannose-abequose-acetyl [periplasm] → Undecaprenyl diphosphate galactose-rhamnose-mannose-abequose-acetyl [extracellular space]

43. Octadecanoate transport via proton symport
   H+ [extracellular space] + Octadecanoate (n-C18:0) [extracellular space] → H+ [cytosol] + Octadecanoate (n-C18:0) [cytosol]
   Genes: WP_027471264.1

44. Phosphate transport via ABC system, EC 3.6.3.27
   ATP [cytosol] + H2O [cytosol] + Phosphate [extracellular space] → ADP [cytosol] + H+ [cytosol] + 2 Phosphate [cytosol]
   Genes: WP_081736113.1

45. Phosphate transport in/out via three Na+ symporter
   3 Sodium [extracellular space] + Phosphate [extracellular space] → 3 Sodium [cytosol] + Phosphate [cytosol]
   Genes: WP_027472844.1

46. Inorganic diphosphatase (sodium translocation)
   H2O [cytosol] + Sodium [cytosol] + Diphosphate [cytosol] → H+ [cytosol] + 2 Phosphate [cytosol] + Sodium [extracellular space]
   Genes: WP_027472795.1

47. L-proline transport via ABC system
   ATP [cytosol] + H2O [cytosol] + L-Proline [extracellular space] → ADP [cytosol] + H+ [cytosol] + Phosphate [cytosol] + L-Proline [cytosol]
   Genes: (WP_044212946.1 and WP_052343133.1) or (WP_027471846.1 and WP_027471847.1 and WP_027471848.1)

48. Raffinose transport in via proton symport
   H+ [extracellular space] + Raffinose [extracellular space] → H+ [cytosol] + Raffinose [cytosol]

49. Ferredoxin:NAD oxidoreductase ( 2 protons traslocation)
   3 H+ [cytosol] + Nicotinamide adenine dinucleotide [cytosol] + Ferredoxin (reduced form 4:2) [cytosol] → Nicotinamide adenine dinucleotide - reduced [cytosol] + 2 H+ [extracellular space] + Ferredoxin (oxidized form 4:2) [cytosol]
   Genes: WP_027470241.1 and WP_027470242.1 and WP_027470243.1 and WP_027470244.1 and WP_027470245.1 and WP_044213921.1

50. Sulfate transport in via proton symport
   H+ [extracellular space] + Sulfate [extracellular space] → H+ [cytosol] + Sulfate [cytosol]
   Genes: WP_027471699.1 or WP_044262582.1

51. Sulfur diffusion
   Sulfur [extracellular space] ⇌ Sulfur [cytosol]
   Genes: none (spontaneous)

52. Thiamine transport via ABC system
   ATP [cytosol] + H2O [cytosol] + Thiamin [extracellular space] → ADP [cytosol] + H+ [cytosol] + Phosphate [cytosol] + Thiamin [cytosol]

53. Thymidine transport in via proton symport
   H+ [extracellular space] + Thymidine [extracellular space] → H+ [cytosol] + Thymidine [cytosol]
   Genes: WP_027472899.1

54. Tetradecanoate transport via proton symport
   H+ [extracellular space] + Tetradecanoate (n-C14:0) [extracellular space] → H+ [cytosol] + Tetradecanoate (n-C14:0) [cytosol]
   Genes: WP_027471264.1

55. Tetradecanoate transport via proton symport
   H+ [periplasm] + Tetradecanoate (n-C14:0) [periplasm] → H+ [cytosol] + Tetradecanoate (n-C14:0) [cytosol]
   Genes: WP_052342917.1

56. Uracil transport in via proton symport
   H+ [extracellular space] + Uracil [extracellular space] → H+ [cytosol] + Uracil [cytosol]
   Genes: WP_027472660.1

57. Xylotriose ABC transport
   ATP [cytosol] + H2O [cytosol] + Xylotriose [extracellular space] → ADP [cytosol] + H+ [cytosol] + Phosphate [cytosol] + Xylotriose [cytosol]

58. Oligo-xylan ABC transport
   ATP [cytosol] + H2O [cytosol] + Xylan (4 backbone units, 1 glcur side chain) [extracellular space] → ADP [cytosol] + H+ [cytosol] + Phosphate [cytosol] + Xylan (4 backbone units, 1 glcur side chain) [cytosol]

59. Xylobiose ABC transport
   ATP [cytosol] + H2O [cytosol] + Xylobiose [extracellular space] → ADP [cytosol] + H+ [cytosol] + Phosphate [cytosol] + Xylobiose [cytosol]

60. D-xylose transport in via proton symport
   H+ [extracellular space] + D-Xylose [extracellular space] → H+ [cytosol] + D-Xylose [cytosol]
   Genes: WP_027471745.1 or WP_044212546.1

61. Zinc transport out via antiport
   Zinc [cytosol] + H+ [extracellular space] + Potassium [extracellular space] → H+ [cytosol] + Potassium [cytosol] + Zinc [extracellular space]
   Genes: WP_027470159.1

62. Zinc transport via ABC system, EC 3.6.3.5
   ATP [cytosol] + H2O [cytosol] + Zinc [extracellular space] → ADP [cytosol] + H+ [cytosol] + Phosphate [cytosol] + Zinc [cytosol]
   Genes: WP_027472753.1 and WP_027472754.1 and WP_044212554.1

Subsystem: Transport